EMBL GEMs Pseudorhodobacter wandonensis KCTC 23672: Arginine and proline metabolism
Organism: Pseudorhodobacter wandonensis KCTC 23672
37 reactions and 38 genes.
The model file names no subsystems; reactions are grouped by the subsystem or pathway that their identifiers have in BiGG, VMH, KEGG or MetaCyc, so a group may be only a fragment of its pathway.

1. Acetylornithine deacetylase (ACODA), EC 3.5.1.16
   N2-Acetyl-L-ornithine + H2O => Acetate + Ornithine  (cytosol)
   Genes: WP_050522883.1

2. Ornithine carbamoyltransferase (OCBT), EC 2.1.3.3
   Carbamoyl phosphate + Ornithine <=> L-Citrulline + H+ + Phosphate  (cytosol)
   Genes: WP_050522111.1 or WP_050523032.1

3. Argininosuccinate synthase (ARGSS), EC 6.3.4.5
   L-Aspartate + ATP + L-Citrulline => AMP + N(omega)-(L-Arginino)succinate + H+ + Diphosphate  (cytosol)
   Genes: WP_050524478.1

4. Argininosuccinate lyase (ARGSL), EC 4.3.2.1
   N(omega)-(L-Arginino)succinate <=> L-Arginine + Fumarate  (cytosol)
   Genes: WP_050523356.1 or WP_050524776.1

5. Arginine decarboxylase (ARGDC), EC 4.1.1.19
   L-Arginine + H+ => Agmatine + CO2  (cytosol)
   Genes: WP_050524428.1 or WP_050524585.1

6. Agmatinase (AGMT), EC 3.5.3.11
   Agmatine + H2O => Putrescine + Urea  (cytosol)
   Genes: WP_050522431.1 or WP_050523771.1

7. Putrescine Transaminase (PTRCTA), EC 2.6.1.82
   2-Oxoglutarate + Putrescine => 4-Aminobutanal + L-Glutamate  (cytosol)

8. Aminobutyraldehyde dehydrogenase (ABUTD), EC 1.2.1.3
   4-Aminobutanal + H2O + Nicotinamide adenine dinucleotide => 4-Aminobutanoate + 2 H+ + Nicotinamide adenine dinucleotide - reduced  (cytosol)
   Genes: WP_050521708.1

9. 4-aminobutyrate transaminase (ABTA), EC 2.6.1.19
   4-Aminobutanoate + 2-Oxoglutarate => L-Glutamate + Succinic semialdehyde  (cytosol)
   Genes: WP_050523033.1 or WP_050523227.1 or WP_050523457.1 or WP_050524174.1

10. N-acetylglutamate synthase (ACGS), EC 2.3.1.1
   Acetyl-CoA + L-Glutamate => N-Acetyl-L-glutamate + Coenzyme A + H+  (cytosol)
   Genes: WP_082223851.1

11. Acetylglutamate kinase (ACGK), EC 2.7.2.8
   N-Acetyl-L-glutamate + ATP => N-Acetyl-L-glutamyl 5-phosphate + ADP  (cytosol)
   Genes: WP_050524365.1

12. N-acetyl-g-glutamyl-phosphate reductase (AGPR), EC 1.2.1.38
   N-Acetyl-L-glutamate 5-semialdehyde + Nicotinamide adenine dinucleotide phosphate + Phosphate <=> N-Acetyl-L-glutamyl 5-phosphate + H+ + Nicotinamide adenine dinucleotide phosphate - reduced  (cytosol)
   Genes: WP_050521694.1

13. Acetylornithine transaminase (ACOTA), EC 2.6.1.11
   N2-Acetyl-L-ornithine + 2-Oxoglutarate <=> N-Acetyl-L-glutamate 5-semialdehyde + L-Glutamate  (cytosol)
   Genes: WP_050523033.1

14. N-acetylornithine deacetylase (NACODA)
   N-Acetyl-L-glutamate 5-semialdehyde + H2O => Acetate + L-Glutamate 5-semialdehyde  (cytosol)
   Genes: WP_050522883.1

15. L-glutamate 5-semialdehyde dehydratase (spontaneous) (G5SADs)
   L-Glutamate 5-semialdehyde => 1-Pyrroline-5-carboxylate + H+ + H2O  (cytosol)
   Genes: none (spontaneous)

16. 1-pyrroline-5-carboxylate dehydrogenase (P5CD), EC 1.5.1.12
   1-Pyrroline-5-carboxylate + 2 H2O + Nicotinamide adenine dinucleotide => L-Glutamate + H+ + Nicotinamide adenine dinucleotide - reduced  (cytosol)
   Genes: WP_050523220.1

17. Glutamate 5-kinase (GLU5K), EC 2.7.2.11
   ATP + L-Glutamate => ADP + L-Glutamate 5-phosphate  (cytosol)
   Genes: WP_050521977.1

18. Glutamate-5-semialdehyde dehydrogenase (G5SD), EC 1.2.1.41
   L-Glutamate 5-phosphate + H+ + Nicotinamide adenine dinucleotide phosphate - reduced => L-Glutamate 5-semialdehyde + Nicotinamide adenine dinucleotide phosphate + Phosphate  (cytosol)
   Genes: WP_050521972.1

19. Pyrroline-5-carboxylate reductase (P5CR), EC 1.5.1.2
   1-Pyrroline-5-carboxylate + 2 H+ + Nicotinamide adenine dinucleotide phosphate - reduced => Nicotinamide adenine dinucleotide phosphate + L-Proline  (cytosol)
   Genes: WP_050522917.1

20. Proline dehydrogenase (PROD2), EC 1.5.99.8
   Flavin adenine dinucleotide oxidized + L-Proline => 1-Pyrroline-5-carboxylate + Flavin adenine dinucleotide reduced + H+  (cytosol)
   Genes: WP_050523220.1

21. Pyrroline-5-carboxylate reductase(nadh) (P5CRx), EC 1.5.99.8
   1-Pyrroline-5-carboxylate + 2 H+ + Nicotinamide adenine dinucleotide - reduced => Nicotinamide adenine dinucleotide + L-Proline  (cytosol)
   Genes: WP_050522917.1

22. Succinate-semialdehyde dehydrogenase (NAD) (SSALx), EC 1.2.1.24
   H2O + Nicotinamide adenine dinucleotide + Succinic semialdehyde => 2 H+ + Nicotinamide adenine dinucleotide - reduced + Succinate  (cytosol)
   Genes: WP_050523321.1 or WP_050523456.1 or WP_050524328.1 or WP_050524575.1

23. Succinate-semialdehyde dehydrogenase (NADP) (SSALy), EC 1.2.1.79
   H2O + Nicotinamide adenine dinucleotide phosphate + Succinic semialdehyde => 2 H+ + Nicotinamide adenine dinucleotide phosphate - reduced + Succinate  (cytosol)
   Genes: WP_050521617.1 or WP_050523321.1 or WP_050523456.1 or WP_050524328.1

24. L Arginine pyruvate transaminase (ARUH), EC 2.6.1.84
   L-Arginine + Pyruvate <=> L-Alanine + 2-Oxoarginine  (cytosol)
   Genes: WP_050525091.1

25. Oxoarginine decarboxylase (OARGDC), EC 4.1.1.75
   H+ + 2-Oxoarginine => CO2 + 4-Guanidinobutanal  (cytosol)
   Genes: WP_050525090.1

26. 4 Guanidinobutanoate (GDBTALDH), EC 1.2.1.54
   H2O + Nicotinamide adenine dinucleotide + 4-Guanidinobutanal => 2 H+ + Nicotinamide adenine dinucleotide - reduced + 4 Guanidinobutanoate  (cytosol)
   Genes: WP_050521708.1

27. 4-Guanidinobutanoate amidinohydrolase (GUDBUTNAH), EC 3.5.3.7
   H2O + 4 Guanidinobutanoate => 4-Aminobutanoate + Urea  (cytosol)
   Genes: WP_050522665.1

28. Arginine succinyltransferase (AST), EC 2.3.1.109
   L-Arginine + Succinyl-CoA => Coenzyme A + H+ + N2-Succinyl-L-arginine  (cytosol)

29. Succinylarginine dihydrolase (SADH), EC 3.5.3.23
   2 H+ + 2 H2O + N2-Succinyl-L-arginine => CO2 + 2 Ammonium + N2-Succinyl-L-ornithine  (cytosol)
   Genes: WP_050523033.1

30. Succinylornithine transaminase (SOTA), EC 2.6.1.81
   2-Oxoglutarate + N2-Succinyl-L-ornithine => L-Glutamate + N2-Succinyl-L-glutamate 5-semialdehyde  (cytosol)
   Genes: WP_050523033.1

31. Succinylglutamic semialdehyde dehydrogenase (SGSAD), EC 1.2.1.71
   H2O + Nicotinamide adenine dinucleotide + N2-Succinyl-L-glutamate 5-semialdehyde => 2 H+ + Nicotinamide adenine dinucleotide - reduced + N2-Succinyl-L-glutamate  (cytosol)

32. Succinylglutamate desuccinylase (SGDS), EC 3.5.1.96
   H2O + N2-Succinyl-L-glutamate => L-Glutamate + Succinate  (cytosol)

33. Ornithine cyclodeaminase (ORNCD), EC 4.3.1.12
   Ornithine => Ammonium + L-Proline  (cytosol)
   Genes: WP_050522433.1 or WP_050524821.1

34. Ornithine Decarboxylase (ORNDC), EC 4.1.1.17
   H+ + Ornithine => CO2 + Putrescine  (cytosol)
   Genes: WP_050523747.1

35. Ornithine transaminase (ORNTA), EC 2.6.1.13
   2-Oxoglutarate + Ornithine => L-Glutamate + L-Glutamate 5-semialdehyde  (cytosol)
   Genes: WP_050523033.1

36. Aminopeptidase (pro-gly) (AMPTASEPG)
   H2O + L-Prolinylglycine => Glycine + L-Proline  (cytosol)
   Genes: WP_050522133.1 or WP_050523781.1 or WP_050523902.1

37. Carbamoyl-phosphate synthase (glutamine-hydrolysing) (CBPS), EC 6.3.5.5
   2 ATP + L-Glutamine + H2O + Bicarbonate => 2 ADP + Carbamoyl phosphate + L-Glutamate + 2 H+ + Phosphate  (cytosol)
   Genes: WP_050522951.1 or WP_050523283.1 or (WP_050522951.1 and WP_050523283.1)

Genes: WP_050523033.1, WP_050523227.1, WP_050523457.1, WP_050524174.1, WP_050521708.1, WP_050524365.1, WP_082223851.1, WP_050522883.1, WP_050522431.1, WP_050523771.1, WP_050521694.1, WP_050522133.1, WP_050523781.1, WP_050523902.1, WP_050524428.1, WP_050524585.1, WP_050523356.1, WP_050524776.1, WP_050524478.1, WP_050525091.1, WP_050522951.1, WP_050523283.1, WP_050521972.1, WP_050521977.1, WP_050522665.1, WP_050525090.1, WP_050522111.1, WP_050523032.1, WP_050522433.1, WP_050524821.1, WP_050523747.1, WP_050523220.1, WP_050522917.1, WP_050523321.1, WP_050523456.1, WP_050524328.1, WP_050524575.1, WP_050521617.1